Biotin biosynthesis in Pseudalgibacter alginicilyticus HZ22

Genome GCF_001310225.1 (Bacteroidota); 3 of 8 orthologous groups present.

- UbiE, Ubiquinone/menaquinone biosynthesis C-methylase UbiE/MenG (COG2226): APS56_RS01835 (WP_054724227.1, 263 aa), APS56_RS02670 (WP_054724527.1, 252 aa), APS56_RS04995 (WP_236778463.1, 215 aa), APS56_RS05360 (WP_054725666.1, 235 aa), APS56_RS06405 (WP_054726192.1, 254 aa), APS56_RS14340 (WP_098946183.1, 242 aa)
- BioF, 7-keto-8-aminopelargonate synthetase (COG0156; EC 2.3.1.47): APS56_RS16190 (WP_054730809.1, 419 aa)
- BirA2, Biotin-protein ligase (COG0340; EC 6.3.4.15): APS56_RS14130 (WP_054729643.1, 243 aa)
Not found in this genome: CypX (COG2124), BioW (COG1424), BioA (COG0161), BioD (COG0132), BioB (COG0502)
